A KEGG organism pathway
Organism: Bacteroides stercoris (Prokaryotes > Bacteria > Bacteroidota > Bacteroides)
Projected from a reference pathway through KEGG orthologs, so not all of it need apply to this organism.

## Genes
recJ (K6V31_14195): single-stranded-DNA-specific exonuclease RecJ [K07462; EC 3.1.-.-]
ssb (K6V31_00010): single-stranded DNA-binding protein [K03111]
recF (K6V31_14625): DNA replication and repair protein RecF [K03629]
recO (K6V31_11540): DNA repair protein RecO [K03584]
recR (K6V31_01975): recombination mediator RecR [K06187]
recA (K6V31_05620): recombinase RecA [K03553]
polA (K6V31_10910): DNA polymerase I [K02335; EC 2.7.7.7]
ruvA (K6V31_07105): Holliday junction branch migration protein RuvA [K03550]
ruvB (K6V31_10970): Holliday junction branch migration DNA helicase RuvB [K03551; EC 5.6.2.4]
ruvC (K6V31_15840): crossover junction endodeoxyribonuclease RuvC [K01159; EC 3.1.21.10]
K6V31_06845: putative DNA binding domain-containing protein [K03655; EC 5.6.2.4]
recG (K6V31_14125): ATP-dependent DNA helicase RecG [K03655; EC 5.6.2.4]
dnaE (K6V31_08485): DNA polymerase III subunit alpha [K02337; EC 2.7.7.7]
K6V31_12975: DNA polymerase III subunit alpha [K02337; EC 2.7.7.7]
K6V31_12995: PHP domain-containing protein [K02337; EC 2.7.7.7]
dnaN (K6V31_04565): DNA polymerase III subunit beta [K02338; EC 2.7.7.7]
K6V31_12660: DNA polymerase III subunit gamma/tau [K02343; EC 2.7.7.7]
holA (K6V31_03245): DNA polymerase III subunit delta [K02340; EC 2.7.7.7]
K6V31_08965: DNA polymerase III subunit delta' [K02341; EC 2.7.7.7]
K6V31_04560: ribonuclease H-like domain-containing protein [K02342; EC 2.7.7.7]
K6V31_07550: 3'-5' exonuclease [K02342; EC 2.7.7.7]
K6V31_09840: 3'-5' exonuclease [K02342; EC 2.7.7.7]
priA (K6V31_09525): primosomal protein N' [K04066; EC 5.6.2.4]

Name of this pathway: Homologous recombination - Bacteroides stercoris
KEGG pathway bste03440
Class: Genetic Information Processing > Replication and repair

Homologous recombination (HR) is essential for the accurate repair of DNA double-strand breaks (DSBs), potentially lethal lesions. HR takes place in the late S-G2 phase of the cell cycle and involves the generation of a single-stranded region of DNA, followed by strand invasion, formation of a Holliday junction, DNA synthesis using the intact strand as a template, branch migration and resolution. It is investigated that RecA/Rad51 family proteins play a central role. The breast cancer susceptibility protein Brca2 and the RecQ helicase BLM (Bloom syndrome mutated) are tumor suppressors that maintain genome integrity, at least in part, through HR.
